Bordetella bronchiseptica S-55

Carbohydrate-active enzymes of this genome, by CAZy family (locus or protein name [GenBank protein]).
Taxonomy ID: 518
Lineage: cellular organisms; Bacteria; Pseudomonadati; Pseudomonadota; Betaproteobacteria; Burkholderiales; Alcaligenaceae; Bordetella
Glycoside Hydrolases (GH) in 21 proteins; GlycosylTransferases (GT) in 40 proteins; Carbohydrate Esterases (CE) in 4 proteins; Carbohydrate-Binding Modules (CBM) in 8 proteins

GH3 (1): ACIR01_13200 (NagZ) [XYA51882.1]
GH13 (3): ACIR01_10740 [XYA56290.1]; ACIR01_10745 (TreS) [XYA56291.1]; ACIR01_10770 (TreY) [XYA56296.1]
GH23 (3): ACIR01_24320 [XYA53999.1]; ACIR01_18395 [XYA52864.1]; ACIR01_06875 [XYA55541.1]
GH23+CBM50+CBM50 (1): ACIR01_03575 [XYA54914.1]
GH24 (2): ACIR01_13920 [XYA52017.1]; ACIR01_07630 [XYA55690.1]
GH31 (1): ACIR01_04165 [XYA55018.1]
GH73 (1): ACIR01_09275 (FlgJ) [XYA56004.1]
GH77 (1): ACIR01_10765 (MalQ) [XYA56295.1]
GH102 (1): ACIR01_01870 [XYA54582.1]
GH103 (2): ACIR01_13805 (MltB) [XYA51995.1]; ACIR01_07155 [XYA55595.1]
GHnc (1): ACIR01_15980 [XYA52401.1]
GT1 (1): ACIR01_22920 [XYA53726.1]
GT2 (5): ACIR01_11090 [XYA56358.1]; ACIR01_13495 [XYA51933.1]; ACIR01_16375 (PgaC) [XYA52478.1]; ACIR01_03640 [XYA54926.1]; ACIR01_04885 [XYA55155.1]
GT4 (16): ACIR01_24585 (WlbE) [XYA54050.1]; ACIR01_13505 [XYA51935.1]; ACIR01_24620 [XYA56768.1]; ACIR01_24600 (WlbH) [XYA54053.1]; ACIR01_24665 [XYA54064.1]; ACIR01_11070 [XYA56354.1]; ACIR01_24905 [XYA54111.1]; ACIR01_24255 [XYA53986.1]; ACIR01_13490 [XYA51932.1]; ACIR01_20905 [XYA53337.1]; ACIR01_13475 [XYA51929.1]; ACIR01_20915 [XYA53339.1]; ACIR01_20900 [XYA53336.1]; ACIR01_00900 [XYA54395.1]; ACIR01_20895 [XYA53335.1]; ACIR01_24360 [XYA54006.1]
GT5 (1): ACIR01_10735 (GlgA) [XYA56289.1]
GT9 (2): ACIR01_13460 [XYA51926.1]; ACIR01_24560 (WaaC) [XYA54045.1]
GT19 (1): ACIR01_09525 (LpxB) [XYA56053.1]
GT28 (1): ACIR01_04035 (MurG) [XYA54994.1]
GT30 (1): ACIR01_24555 [XYA54044.1]
GT51 (4): ACIR01_15055 (PbpC) [XYA52230.1]; ACIR01_11915 [XYA56516.1]; ACIR01_24985 [XYA54127.1]; ACIR01_02990 (MtgA) [XYA54802.1]
GT104 (1): ACIR01_16000 (EarP) [XYA52405.1]
GT107+GT107 (1): ACIR01_11045 [XYA56349.1]
GT119 (2): ACIR01_04030 (FtsW) [XYA54993.1]; ACIR01_02355 (RodA) [XYA54676.1]
GT121 (1): ACIR01_05435 [XYA55261.1]
GTnc (3): ACIR01_24625 [XYA54057.1]; ACIR01_05430 [XYA55260.1]; ACIR01_24690 [XYA54069.1]
CE4 (2): ACIR01_13480 [XYA51930.1]; ACIR01_21830 [XYA53519.1]
CE4+GH153 (1): ACIR01_16370 (PgaB) [XYA52477.1]
CE11 (1): ACIR01_04065 (LpxC) [XYA55000.1]
CBM48+GH13 (3): ACIR01_10750 (GlgB) [XYA56292.1]; ACIR01_10755 (GlgX) [XYA56293.1]; ACIR01_10760 (TreZ) [XYA56294.1]
CBM50 (4): ACIR01_18805 [XYA52938.1]; ACIR01_22785 (LysM) [XYA53701.1]; ACIR01_11520 [XYA56440.1]; ACIR01_25250 [XYA54179.1]